Thiamine diphosphate biosynthesis in Seonamhaeicola algicola

Class: Cofactor biosynthesis. Proteins placed by automatic annotation (unreviewed entries).

Sub-pathway: thiamine phosphate from 4-amino-2-methyl-5-diphosphomethylpyrimidine and 4-methyl-5-(2-phosphoethyl)-thiazole
Step 1 of 1: thiamine phosphate synthase (EC 2.5.1.3). Genes: thiE (FUA26_08845, A0A5C7ALH0)
  4-methyl-5-(2-phosphooxyethyl)-thiazole + 4-amino-2-methyl-5-(diphosphooxymethyl)pyrimidine + H(+) = thiamine phosphate + diphosphate [RHEA:22328]
  2-(2-carboxy-4-methylthiazol-5-yl)ethyl phosphate + 4-amino-2-methyl-5-(diphosphooxymethyl)pyrimidine + 2 H(+) = thiamine phosphate + CO2 + diphosphate [RHEA:47848]
  2-[(2R,5Z)-2-carboxy-4-methylthiazol-5(2H)-ylidene]ethyl phosphate + 4-amino-2-methyl-5-(diphosphooxymethyl)pyrimidine + 2 H(+) = thiamine phosphate + CO2 + diphosphate [RHEA:47844]

Sub-pathway: thiamine diphosphate from thiamine phosphate
Step 1 of 1: thiamine-phosphate kinase (EC 2.7.4.16). Genes: thiL (FUA26_05280, A0A5C7AYF8)
  thiamine phosphate + ATP = thiamine diphosphate + ADP [RHEA:15913]

Not placed at a step:
Member: phosphomethylpyrimidine synthase (EC 4.1.99.17). Genes: thiC (FUA26_08830, A0A5C7APR4)
  5-amino-1-(5-phospho-beta-D-ribosyl)imidazole + S-adenosyl-L-methionine = 4-amino-2-methyl-5-(phosphooxymethyl)pyrimidine + CO + 5'-deoxyadenosine + formate + L-methionine + 3 H(+) [RHEA:24840]
Member: thiazole synthase (EC 2.8.1.10). Genes: thiG (FUA26_08850, A0A5C7AMG0)
  [ThiS sulfur-carrier protein]-C-terminal-Gly-aminoethanethioate + 2-iminoacetate + 1-deoxy-D-xylulose 5-phosphate = [ThiS sulfur-carrier protein]-C-terminal Gly-Gly + 2-[(2R,5Z)-2-carboxy-4-methylthiazol-5(2H)-ylidene]ethyl phosphate + 2 H2O + H(+) [RHEA:26297]
